# Pyrimidine metabolism - Streptococcus dysgalactiae subsp. equisimilis RE378
KEGG pathway sda00240
Organism: Streptococcus dysgalactiae subsp. equisimilis RE378 (Prokaryotes > Bacteria > Bacilli > Streptococcus)
Derived from the reference map by orthology, which does not show that the pathway is active here.
Class: Metabolism > Nucleotide metabolism

Pyrimidine deoxyribonucleotide biosynthesis, UDP => dTTP (module M00938, complete in this genome):
1) UDP => dUDP. dUDP + Thioredoxin disulfide + H2O <=> Thioredoxin + UDP (R02018, EC 1.17.4.1). Catalysed by ribonucleoside-diphosphate reductase alpha chain: nrdE1 (GGS_0462), nrdE (GGS_1296), nrdE.2 (GGS_1297); ribonucleoside-diphosphate reductase beta chain: nrdF1 (GGS_0460), nrdF (GGS_1298).
2) dUDP <=> dUTP. ATP + dUDP <=> ADP + dUTP (R02331, EC 2.7.4.6). Catalysed by nucleoside-diphosphate kinase: ndk (GGS_1111).
3) dUTP => dUMP. dUTP + H2O <=> dUMP + Diphosphate (R02100, EC 3.6.1.23). Catalysed by dUTP diphosphatase: dut (GGS_1798).
4) dUMP => dTMP. dUMP + 5,10-Methylenetetrahydrofolate <=> Dihydrofolate + dTMP (R02101, EC 2.1.1.45). Catalysed by thymidylate synthase: thyA (GGS_0811).
5) dTMP => dTDP. ATP + dTMP <=> ADP + dTDP (R02094, EC 2.7.4.9). Catalysed by dTMP kinase: tmk (GGS_0437).
6) dTDP <=> dTTP. ATP + dTDP <=> ADP + dTTP (R02093, EC 2.7.4.6). Catalysed by nucleoside-diphosphate kinase: ndk.

Pyrimidine ribonucleotide biosynthesis, UMP => UDP/UTP,CDP/CTP (module M00052, complete in this genome):
1) UMP <=> UDP. ATP + UMP <=> ADP + UDP (R00158, EC 2.7.4.22). Catalysed by uridylate kinase: pyrH (GGS_0483).
2) UDP <=> UTP. ATP + UDP <=> ADP + UTP (R00156, EC 2.7.4.6). Catalysed by nucleoside-diphosphate kinase: ndk.
3) UTP => CTP. ATP + UTP + Ammonia <=> ADP + Orthophosphate + CTP (R00571, EC 6.3.4.2). Catalysed by CTP synthase: pyrG (GGS_0317). Alternatively: ATP + UTP + L-Glutamine + H2O <=> ADP + Orthophosphate + CTP + L-Glutamate (R00573, EC 6.3.4.2). Catalysed by CTP synthase: pyrG.
4) CTP <=> CDP. ATP + CDP <=> ADP + CTP (R00570, EC 2.7.4.6). Catalysed by nucleoside-diphosphate kinase: ndk.

Deoxyribonucleotide biosynthesis, ADP/GDP/CDP/UDP => dATP/dGTP/dCTP/dUTP (module M00053, complete in this genome):
1) ADP => dADP. dADP + Thioredoxin disulfide + H2O <=> Thioredoxin + ADP (R02017, EC 1.17.4.1). Catalysed by ribonucleoside-diphosphate reductase alpha chain: nrdE1, nrdE, nrdE.2; ribonucleoside-diphosphate reductase beta chain: nrdF1, nrdF.
2) dADP => dATP. ATP + dADP <=> ADP + dATP (R01137, EC 2.7.4.6). Catalysed by nucleoside-diphosphate kinase: ndk.
3) New starting compound: GDP => dGDP. dGDP + Thioredoxin disulfide + H2O <=> GDP + Thioredoxin (R02019, EC 1.17.4.1). Catalysed by ribonucleoside-diphosphate reductase alpha chain: nrdE1, nrdE, nrdE.2; ribonucleoside-diphosphate reductase beta chain: nrdF1, nrdF.
4) dGDP => dGTP. ATP + dGDP <=> ADP + dGTP (R01857, EC 2.7.4.6). Catalysed by nucleoside-diphosphate kinase: ndk.
5) New starting compound: CDP => dCDP. dCDP + Thioredoxin disulfide + H2O <=> Thioredoxin + CDP (R02024, EC 1.17.4.1). Catalysed by ribonucleoside-diphosphate reductase alpha chain: nrdE1, nrdE, nrdE.2; ribonucleoside-diphosphate reductase beta chain: nrdF1, nrdF.
6) dCDP <=> dCTP. ATP + dCDP <=> ADP + dCTP (R02326, EC 2.7.4.6). Catalysed by nucleoside-diphosphate kinase: ndk.
7) New starting compound: UDP => dUDP. Reaction R02018 (nrdE1, nrdE, nrdE.2, nrdF1, nrdF), as in step 1 of module M00938.
8) dUDP <=> dUTP. Reaction R02331 (ndk), as in step 2 of module M00938.

De novo pyrimidine biosynthesis, glutamine (+ PRPP) => UMP (module M00051, partly present):
1) L-Glutamine => Carbamoyl phosphate. 2 ATP + L-Glutamine + HCO3- + H2O <=> 2 ADP + Orthophosphate + L-Glutamate + Carbamoyl phosphate (R00575, EC 6.3.5.5). Catalysed by carbamoyl-phosphate synthase large subunit: carB (GGS_0767); carbamoyl-phosphate synthase small subunit: carA (GGS_0766).
2) Carbamoyl phosphate => N-Carbamoyl-L-aspartate. Carbamoyl phosphate + L-Aspartate <=> Orthophosphate + N-Carbamoyl-L-aspartate (R01397, EC 2.1.3.2). Catalysed by aspartate carbamoyltransferase catalytic subunit: arcB (GGS_0765).
3) N-Carbamoyl-L-aspartate <=> (S)-Dihydroorotate. (S)-Dihydroorotate + H2O <=> N-Carbamoyl-L-aspartate (R01993, EC 3.5.2.3). Catalysed by dihydroorotase: pyrC (GGS_1070).
4) (S)-Dihydroorotate <=> Orotate. (S)-Dihydroorotate + Fumarate <=> Orotate + Succinate (R01867, EC 1.3.98.1). Catalysed by dihydroorotate dehydrogenase (fumarate): pyrD (GGS_1341).
5) Orotate + 5-Phospho-alpha-D-ribose 1-diphosphate <=> Orotidine 5'-phosphate. Orotidine 5'-phosphate + Diphosphate <=> Orotate + 5-Phospho-alpha-D-ribose 1-diphosphate (R01870, EC 2.4.2.10). Catalysed by orotate phosphoribosyltransferase: pyrE (GGS_1077).
6) Orotidine 5'-phosphate => UMP. Orotidine 5'-phosphate <=> UMP + CO2 (R00965, EC 4.1.1.23). Catalysed by orotidine-5'-phosphate decarboxylase: pyrF (GGS_1078).

Further reactions:
* 3-Oxopropanoate => 3-Hydroxypropanoate. 3-Hydroxypropanoate + NADP+ <=> 3-Oxopropanoate + NADPH + H+ (R09289, EC 1.1.1.-). Catalysed by 3-hydroxy acid dehydrogenase / malonic semialdehyde reductase: GGS_0867.
* Uracil => UMP. UMP + Diphosphate <=> Uracil + 5-Phospho-alpha-D-ribose 1-diphosphate (R00966, EC 2.4.2.9). Catalysed by uracil phosphoribosyltransferase: upp (GGS_0426); pyrimidine operon attenuation protein / uracil phosphoribosyltransferase: pyrR (GGS_0763).
* UMP => Uridine. UMP + H2O <=> Uridine + Orthophosphate (R00963, EC 3.1.3.-). Catalysed by pyrimidine 5'-nucleotidase: GGS_1093.
* Uridine => UMP. ATP + Uridine <=> ADP + UMP (R00964, EC 2.7.1.48). Catalysed by uridine kinase: GGS_1171, udk (GGS_1290).
* Uridine => UMP. UTP + Uridine <=> UDP + UMP (R00967). Catalysed by uridine kinase: GGS_1171, udk.
* Uridine => UMP. GTP + Uridine <=> GDP + UMP (R00968, EC 2.7.1.48). Catalysed by uridine kinase: GGS_1171, udk.
* Uridine => UMP. ITP + Uridine <=> IDP + UMP (R00970). Catalysed by uridine kinase: GGS_1171, udk.
* Uridine <=> Uracil. Uridine + Orthophosphate <=> Uracil + alpha-D-Ribose 1-phosphate (R01876, EC 2.4.2.2). Catalysed by pyrimidine-nucleoside phosphorylase: pdp (GGS_1009).
* Uridine => UMP. dGTP + Uridine <=> dGDP + UMP (R01880). Catalysed by uridine kinase: GGS_1171, udk.
* Uridine => UMP. dTTP + Uridine <=> dTDP + UMP (R02097). Catalysed by uridine kinase: GGS_1171, udk.
* Uridine => UMP. dCTP + Uridine <=> dCDP + UMP (R02327). Catalysed by uridine kinase: GGS_1171, udk.
* Uridine => UMP. dUTP + Uridine <=> dUDP + UMP (R02332). Catalysed by uridine kinase: GGS_1171, udk.
* dUMP => dUDP. ATP + dUMP <=> ADP + dUDP (R02098, EC 2.7.4.9). Catalysed by dTMP kinase: tmk.
* dUMP => Deoxyuridine. dUMP + H2O <=> Deoxyuridine + Orthophosphate (R02102, EC 3.1.3.-). Catalysed by pyrimidine 5'-nucleotidase: GGS_1093.
* Deoxyuridine => dUMP. ATP + Deoxyuridine <=> ADP + dUMP (R02099, EC 2.7.1.21). Catalysed by thymidine kinase: tdk (GGS_0875).
* Deoxyuridine <=> Uracil. Deoxyuridine + Orthophosphate <=> Uracil + 2-Deoxy-D-ribose 1-phosphate (R02484, EC 2.4.2.2). Catalysed by pyrimidine-nucleoside phosphorylase: pdp.
* dTMP => Thymidine. dTMP + H2O <=> Thymidine + Orthophosphate (R01569, EC 3.1.3.-). Catalysed by pyrimidine 5'-nucleotidase: GGS_1093.
* Thymidine => dTMP. ATP + Thymidine <=> ADP + dTMP (R01567, EC 2.7.1.21). Catalysed by thymidine kinase: tdk.
* Thymidine <=> Thymine + 2-Deoxy-D-ribose 1-phosphate. Thymidine + Orthophosphate <=> Thymine + 2-Deoxy-D-ribose 1-phosphate (R01570, EC 2.4.2.2). Catalysed by pyrimidine-nucleoside phosphorylase: pdp.
* dTTP => dTMP. dTTP + H2O <=> dTMP + Diphosphate (R11323, EC 3.6.1.-). Catalysed by nucleoside triphosphate pyrophosphatase: GGS_0189.
* UTP => UMP. UTP + H2O <=> UMP + Diphosphate (R00662, EC 3.6.1.-). Catalysed by nucleoside triphosphate pyrophosphatase: GGS_0189.
* UTP => dUTP. UTP + Formate <=> dUTP + CO2 + H2O (R11635, EC 1.1.98.6). Catalysed by ribonucleoside-triphosphate reductase (formate): nrdD (GGS_1909).
* CTP => CMP. CTP + H2O <=> CMP + Diphosphate (R00515, EC 3.6.1.-). Catalysed by nucleoside triphosphate pyrophosphatase: GGS_0189.
* Cytosine <=> Cytidine. Cytidine + Orthophosphate <=> Cytosine + alpha-D-Ribose 1-phosphate (R02296, EC 2.4.2.2). Catalysed by pyrimidine-nucleoside phosphorylase: pdp.
* Cytidine => CMP. ATP + Cytidine <=> ADP + CMP (R00513, EC 2.7.1.48). Catalysed by uridine kinase: GGS_1171, udk.
* CMP => Cytidine. CMP + H2O <=> Cytidine + Orthophosphate (R00511, EC 3.1.3.-). Catalysed by pyrimidine 5'-nucleotidase: GGS_1093.
* Cytidine => CMP. UTP + Cytidine <=> UDP + CMP (R00516). Catalysed by uridine kinase: GGS_1171, udk.
* CMP <=> CDP. ATP + CMP <=> ADP + CDP (R00512, EC 2.7.4.25). Catalysed by CMP/dCMP kinase: cmk (GGS_0740).
* dCMP => dUMP. dCMP + H2O <=> dUMP + Ammonia (R01663, EC 3.5.4.12). Catalysed by dCMP deaminase: comEB (GGS_1693).
* dCMP => Deoxycytidine. dCMP + H2O <=> Deoxycytidine + Orthophosphate (R01664, EC 3.1.3.-). Catalysed by pyrimidine 5'-nucleotidase: GGS_1093.
* dCMP <=> dCDP. ATP + dCMP <=> ADP + dCDP (R01665, EC 2.7.4.25). Catalysed by CMP/dCMP kinase: cmk.
* 2'-Deoxy-5-hydroxymethylcytidine-5'-diphosphate => 2'-Deoxy-5-hydroxymethylcytidine-5'-triphosphate. 2'-Deoxy-5-hydroxymethylcytidine-5'-diphosphate + ATP <=> 2'-Deoxy-5-hydroxymethylcytidine-5'-triphosphate + ADP (R00139, EC 2.7.4.6). Catalysed by nucleoside-diphosphate kinase: ndk.
* Deoxycytidine => Deoxyuridine. Deoxycytidine + H2O <=> Deoxyuridine + Ammonia (R02485, EC 3.5.4.5). Catalysed by cytidine deaminase: cdd (GGS_1007).
* Cytidine => CMP. GTP + Cytidine <=> GDP + CMP (R00517, EC 2.7.1.48). Catalysed by uridine kinase: GGS_1171, udk.
* Cytidine => CMP. dATP + Cytidine <=> dADP + CMP (R01548). Catalysed by uridine kinase: GGS_1171, udk.
* Cytidine => Uridine. Cytidine + H2O <=> Uridine + Ammonia (R01878, EC 3.5.4.5). Catalysed by cytidine deaminase: cdd.
* Cytidine => CMP. dGTP + Cytidine <=> dGDP + CMP (R02091). Catalysed by uridine kinase: GGS_1171, udk.
* Cytidine => CMP. dCTP + Cytidine <=> dCDP + CMP (R02371). Catalysed by uridine kinase: GGS_1171, udk.
* Cytidine => CMP. dUTP + Cytidine <=> dUDP + CMP (R02372). Catalysed by uridine kinase: GGS_1171, udk.
* CTP => dCTP. CTP + Formate <=> dCTP + CO2 + H2O (R11636, EC 1.1.98.6). Catalysed by ribonucleoside-triphosphate reductase (formate): nrdD.

Compounds on the reference map, across all species:
UDP; DNA; RNA; CMP; CTP; L-Glutamine; UTP; Urea; beta-Alanine; UMP; Uracil; CDP; 5-Phospho-alpha-D-ribose 1-diphosphate; Carbamoyl phosphate; Thymine; Thymidine; 3-Oxopropanoate; dCMP; Orotate; Uridine; (S)-Dihydroorotate; dTDP; dTMP; dUMP; Cytosine; Malonate; 5,6-Dihydrouracil; N-Carbamoyl-L-aspartate; dCTP; dTTP; dUTP; Cytidine; Deoxyuridine; 2-Deoxy-D-ribose 1-phosphate; dCDP; Barbiturate; Deoxycytidine; 3',5'-Cyclic CMP; 3-Hydroxypropanoate; Orotidine 5'-phosphate; Pseudouridine 5'-phosphate; (R)-3-Amino-2-methylpropanoate; dUDP; 3'-UMP; Carbamate; Pseudouridine; Methylmalonate; 2',3'-Cyclic CMP; 2',3'-Cyclic UMP; 5-Methylcytosine; 3-Ureidopropionate; 5-Hydroxymethyldeoxycytidylate; 5-Methylbarbiturate; 3'-CMP; P1,P4-Bis(5'-uridyl) tetraphosphate; 2'-Deoxy-5-hydroxymethylcytidine-5'-diphosphate; 2'-Deoxy-5-hydroxymethylcytidine-5'-triphosphate; 3-Oxo-3-ureidopropanoate; (Z)-3-Ureidoacrylate peracid; (Z)-3-Peroxyaminoacrylate; Aminoacrylate; Ureidoacrylate; 3-Oxo-3-ureidoisobutyrate; (R)-5,6-Dihydrothymine; (R)-3-Ureidoisobutyrate; 3',5'-Cyclic UMP

Modules complete in this genome:
* Pyrimidine ribonucleotide biosynthesis, UMP => UDP/UTP,CDP/CTP (M00052)
* Deoxyribonucleotide biosynthesis, ADP/GDP/CDP/UDP => dATP/dGTP/dCTP/dUTP (M00053)
* Pyrimidine deoxyribonucleotide biosynthesis, UDP => dTTP (M00938)

Related pathways:
* Pentose phosphate pathway; Arginine biosynthesis; Alanine, aspartate and glutamate metabolism; Valine, leucine and isoleucine degradation
